AGORA2 Anaerosalibacter massiliensis ND1: Heme synthesis
Organism: Anaerosalibacter massiliensis ND1
5 reactions and 5 genes.

1. Coproporphyrinogen Oxidase (O2 Required), EC 1.3.3.3
   Coproporphyrinogen III + 2 H+ + O2 => 2 CO2 + 2 H2O + Protoporphyrinogen IX  (cytosol)
   Genes: BN1059_RS07720

2. glutamate-1-semialdehyde aminotransferase, EC 5.4.3.8
   L-Glutamate 1-semialdehyde <=> 5-Amino-4-oxopentanoate  (cytosol)
   Genes: BN1059_RS06565

3. Porphobilinogen Synthase, EC 4.2.1.24
   2 5-Amino-4-oxopentanoate => 2 H2O + H+ + Porphobilinogen  (cytosol)
   Genes: BN1059_RS06570

4. Hydroxymethylbilane Synthase, EC 2.5.1.61, 4.3.1.8
   H2O + 4 Porphobilinogen => Hydroxymethylbilane + 4 Ammonium  (cytosol)
   Genes: BN1059_RS06580

5. Uroporphyrinogen-Iii Synthase, EC 4.2.1.75
   Hydroxymethylbilane => H2O + Uroporphyrinogen III  (cytosol)
   Genes: BN1059_RS06575

Genes: BN1059_RS07720, BN1059_RS06565, BN1059_RS06580, BN1059_RS06570, BN1059_RS06575